Pathogenic Escherichia coli infection - Pectobacterium brasiliense
KEGG pathway pbra05130
Organism: Pectobacterium brasiliense (Prokaryotes > Bacteria > Enterobacteria > Pectobacterium)
Derived from the reference map by orthology, which does not show that the pathway is active here.
Class: Human Diseases > Infectious disease: bacterial

Enteropathogenic E. coli (EPEC) and enterohemorrhagic E. coli (EHEC) are closely related pathogenic strains of Escherichia coli. The hallmark of EPEC/EHEC infections is induction of attaching and effacing (A/E) lesions that damage intestinal epithelial cells. The capacity to form A/E lesions is encoded mainly by the locus of enterocyte effacement (LEE) pathogenicity island. Tir, Map, EspF, EspG are known LEE-encoded effector proteins secreted via the type III secretion system, which is also LEE-encoded, into the host cell. EPEC and EHEC Tir's link the extracellular bacterium to the cell cytoskeleton. Map and EspF are involved in mitochondrion membrane permeabilization. EspG interacts with tubulins and stimulates microtubule destabilization. LEE-encoded adhesin or intimin (Eae) is exported via the general secretory pathway to the periplasm, where it is inserted into the outer membrane. In addition to Tir, two potential host cell-carried intimin receptors, beta1 integrin (ITGB1) and nucleolin (NCL), have so far been identified. The distinguishing feature of EHEC is the elaboration of Shiga-like toxin (Stx). Stx cleaves ribosomal RNA, thereby disrupting protein synthesis and killing the intoxicated epithelial or endothelial cells.

[Genes]
* B5S52_11815: aldehyde dehydrogenase [K00134; EC 1.2.1.12]
